Adenosylcobalamin biosynthesis in Paenibacillus whitsoniae

Class: Cofactor biosynthesis. Proteins placed by automatic annotation (unreviewed entries).

Sub-pathway: cob(II)yrinate a,c-diamide from sirohydrochlorin (anaerobic route)
Step 10 of 10: cobyrinate a,c-diamide synthase (glutamine-hydrolyzing) (EC 6.3.5.11). Genes: cbiA (EJQ19_22360, A0A3S0A1M9)
  cob(II)yrinate + 2 L-glutamine + 2 ATP + 2 H2O = cob(II)yrinate a,c diamide + 2 L-glutamate + 2 ADP + 2 phosphate + 2 H(+) [RHEA:26289]

Sub-pathway: adenosylcobalamin from cob(II)yrinate a,c-diamide
Step 2 of 7: corrinoid adenosyltransferase (EC 2.5.1.17). Genes: EJQ19_15775 (A0A3S0BKN9)
  2 cob(II)alamin + reduced [electron-transfer flavoprotein] + 2 ATP = 2 adenosylcob(III)alamin + 2 triphosphate + oxidized [electron-transfer flavoprotein] + 3 H(+) [RHEA:28671]
  2 cob(II)yrinate a,c diamide + reduced [electron-transfer flavoprotein] + 2 ATP = 2 adenosylcob(III)yrinate a,c-diamide + 2 triphosphate + oxidized [electron-transfer flavoprotein] + 3 H(+) [RHEA:11528]
Step 5 of 7: adenosylcobinamide-phosphate guanylyltransferase (EC 2.7.7.62); adenosylcobinamide kinase (EC 2.7.1.156). Genes: EJQ19_15750 (A0A3S0AAZ6)
  adenosylcob(III)inamide phosphate + GTP + H(+) = adenosylcob(III)inamide-GDP + diphosphate [RHEA:22712]
  adenosylcob(III)inamide + ATP = adenosylcob(III)inamide phosphate + ADP + H(+) [RHEA:15769]
  adenosylcob(III)inamide + GTP = adenosylcob(III)inamide phosphate + GDP + H(+) [RHEA:15765]
Step 7 of 7: adenosylcobinamide-GDP ribazoletransferase (EC 2.7.8.26). Genes: cobS (EJQ19_15760, A0A3S0BUR0)
  alpha-ribazole 5'-phosphate + adenosylcob(III)inamide-GDP = adenosylcob(III)alamin 5'-phosphate + GMP + H(+) [RHEA:23560]
  alpha-ribazole + adenosylcob(III)inamide-GDP = adenosylcob(III)alamin + GMP + H(+) [RHEA:16049]

Not placed at a step:
Member: threonine-phosphate decarboxylase (EC 4.1.1.81). Genes: EJQ19_15765 (A0A3S0CU66)
  O-phospho-L-threonine + H(+) = (R)-1-aminopropan-2-yl phosphate + CO2 [RHEA:11492]
Other members. Genes: cobQ (EJQ19_15770, A0A3S0CB03), cobD (EJQ19_15755, A0A430JCE5)
